One subsystem of ecModel_batch (Yeast-Species-GEMs, ec_Tetrapisispora_phaffii_GEM), a genome-scale metabolic model of Tetrapisispora phaffii: 137 reactions and 22 genes.

reaction | equation | compartment | EC | gene rule | PMID
acetyl-CoA C-acyltransferase (palmitoyl-CoA) | 3-oxooctadecanoyl-CoA + CoA → acetyl-CoA + palmitoyl-CoA | peroxisome | 2.3.1.16 | POT1 [I2H4D5_TETBL] | -
acyl-CoA oxidase (hexadecanoyl-CoA) | oxygen + palmitoyl-CoA → hexadec-2-enoyl-CoA + hydrogen peroxide | peroxisome | 1.3.3.6 | POX1 [I2H9C7_TETBL] | -
fatty-acid--CoA ligase (hexadecanoate) (reversible) | AMP + diphosphate + palmitoyl-CoA → ATP + CoA + palmitate | peroxisome | 6.2.1.3 | FAA2 [I2H3J1_TETBL] | -
fatty-acid--CoA ligase (hexadecanoate) | ATP + CoA + palmitate → AMP + diphosphate + palmitoyl-CoA | peroxisome | 6.2.1.3 | FAA2 [I2H3J1_TETBL] | -
acetyl-CoA C-acyltransferase (tetracosanoyl-CoA) | 3-oxohexacosanoyl-CoA + CoA → acetyl-CoA + tetracosanoyl-CoA | peroxisome | 2.3.1.16 | POT1 [I2H4D5_TETBL] | -
acyl-CoA oxidase (tetracosanoyl-CoA) | oxygen + tetracosanoyl-CoA → hydrogen peroxide + trans-tetracos-2-enoyl-CoA | peroxisome | 1.3.3.6 | POX1 [I2H9C7_TETBL] | -
acetyl-CoA C-acyltransferase (myristoyl-CoA) | 3-oxopalmitoyl-CoA + CoA → acetyl-CoA + myristoyl-CoA | peroxisome | 2.3.1.16 | POT1 [I2H4D5_TETBL] | -
acyl-CoA oxidase (tetradecanoyl-CoA) | myristoyl-CoA + oxygen → hydrogen peroxide + trans-tetradec-2-enoyl-CoA | peroxisome | 1.3.3.6 | POX1 [I2H9C7_TETBL] | -
fatty-acid--CoA ligase (tetradecanoate) (reversible) | AMP + diphosphate + myristoyl-CoA → ATP + CoA + myristate | peroxisome | 6.2.1.3 | FAA2 [I2H3J1_TETBL] | -
fatty-acid--CoA ligase (tetradecanoate) | ATP + CoA + myristate → AMP + diphosphate + myristoyl-CoA | peroxisome | 6.2.1.3 | FAA2 [I2H3J1_TETBL] | -
acetyl-CoA C-acyltransferase (lauroyl-CoA) | 3-oxotetradecanoyl-CoA + CoA → acetyl-CoA + lauroyl-CoA | peroxisome | 2.3.1.16 | POT1 [I2H4D5_TETBL] | -
acyl-CoA oxidase (dodecanoyl-CoA) | lauroyl-CoA + oxygen → hydrogen peroxide + trans-dodec-2-enoyl-CoA | peroxisome | 1.3.3.6 | POX1 [I2H9C7_TETBL] | -
fatty-acid--CoA ligase (dodecanoate) (reversible) | AMP + diphosphate + lauroyl-CoA → ATP + CoA + laurate | peroxisome | 6.2.1.3 | FAA2 [I2H3J1_TETBL] | -
fatty-acid--CoA ligase (dodecanoate) | ATP + CoA + laurate → AMP + diphosphate + lauroyl-CoA | peroxisome | 6.2.1.3 | FAA2 [I2H3J1_TETBL] | -
acetyl-CoA C-acyltransferase (octanoyl-CoA) | 3-oxodecanoyl-CoA + CoA → acetyl-CoA + octanoyl-CoA | peroxisome | 2.3.1.16 | POT1 [I2H4D5_TETBL] | -
acyl-CoA oxidase (octanoyl-CoA) | octanoyl-CoA + oxygen → hydrogen peroxide + trans-oct-2-enoyl-CoA | peroxisome | 1.3.3.6 | POX1 [I2H9C7_TETBL] | -
fatty-acid--CoA ligase (octanoate) (reversible) | AMP + diphosphate + octanoyl-CoA → ATP + CoA + octanoate | peroxisome | 6.2.1.3 | FAA2 [I2H3J1_TETBL] | -
fatty-acid--CoA ligase (octanoate) | ATP + CoA + octanoate → AMP + diphosphate + octanoyl-CoA | peroxisome | 6.2.1.3 | FAA2 [I2H3J1_TETBL] | -
acetyl-CoA C-acyltransferase (decanoyl-CoA) | 3-oxolauroyl-CoA + CoA → acetyl-CoA + decanoyl-CoA | peroxisome | 2.3.1.16 | POT1 [I2H4D5_TETBL] | -
acyl-CoA oxidase (decanoyl-CoA) | decanoyl-CoA + oxygen → hydrogen peroxide + trans-dec-2-enoyl-CoA | peroxisome | 1.3.3.6 | POX1 [I2H9C7_TETBL] | -
fatty-acid--CoA ligase (decanoate) (reversible) | AMP + decanoyl-CoA + diphosphate → ATP + CoA + decanoate | peroxisome | 6.2.1.3 | FAA2 [I2H3J1_TETBL] | -
fatty-acid--CoA ligase (decanoate) | ATP + CoA + decanoate → AMP + decanoyl-CoA + diphosphate | peroxisome | 6.2.1.3 | FAA2 [I2H3J1_TETBL] | -
acyl-CoA oxidase (hexacosanoyl-CoA) | hexacosanoyl-CoA + oxygen → hydrogen peroxide + trans-hexacos-2-enoyl-CoA | peroxisome | 1.3.3.6 | POX1 [I2H9C7_TETBL] | -
enoyl-ACP reductase (butanoyl-ACP) | H+ + NADPH + trans-but-2-enoyl-ACP → NADP(+) + butanoyl-ACP | mitochondrion | 1.3.1.104 | ETR1 [I2H773_TETBL] | -
B-ketoacyl-ACP synthase (3-oxo-hexanoyl-ACP) | carboxyacetyl-ACP + H+ + butanoyl-ACP → CO2 + ACP1 + 3-oxo-hexanoyl-ACP | mitochondrion | 2.3.1.41 | CEM1 [I2H1K7_TETBL] and ACP1 [I2H550_TETBL] | -
malonyl-CoA-ACP transacylase | malonyl-CoA + ACP1 → carboxyacetyl-ACP + CoA | mitochondrion | 2.3.1.39 | ACP1 [I2H550_TETBL] and MCT1 [I2GYN9_TETBL] | -
B-ketoacyl-ACP synthase (acetoacetyl-ACP) | acetyl-ACP + carboxyacetyl-ACP + H+ → CO2 + ACP1 + acetoacetyl-ACP | mitochondrion | 2.3.1.41 | CEM1 [I2H1K7_TETBL] and ACP1 [I2H550_TETBL] | -
3-oxoacyl-ACP reductase (3-hydroxybutanoyl-ACP) | H+ + NADPH + acetoacetyl-ACP → NADP(+) + 3-hydroxybutanoyl-ACP | mitochondrion | 1.1.1.100 | OAR1 [I2H6X6_TETBL] | -
B-ketoacyl-ACP synthase (3-oxo-octanoyl-ACP) | carboxyacetyl-ACP + H+ + hexanoyl-ACP → CO2 + ACP1 + 3-oxo-octanoyl-ACP | mitochondrion | 2.3.1.41 | CEM1 [I2H1K7_TETBL] and ACP1 [I2H550_TETBL] | -
3-oxoacyl-ACP reductase (3-hydroxyoctanoyl-ACP) | H+ + NADPH + 3-oxo-octanoyl-ACP → NADP(+) + 3-hydroxyoctanoyl-ACP | mitochondrion | 1.1.1.100 | OAR1 [I2H6X6_TETBL] | -
malonyl-CoA-ACP transacylase (reversible) | carboxyacetyl-ACP + CoA → malonyl-CoA + ACP1 | mitochondrion | 2.3.1.39 | ACP1 [I2H550_TETBL] and MCT1 [I2GYN9_TETBL] | -
3-oxoacyl-ACP reductase (3-hydroxyhexanoyl-ACP) | H+ + NADPH + 3-oxo-hexanoyl-ACP → NADP(+) + 3-hydroxyhexanoyl-ACP | mitochondrion | 1.1.1.100 | OAR1 [I2H6X6_TETBL] | -
enoyl-ACP reductase (hexanoyl-ACP) | H+ + NADPH + trans-hex-2-enoyl-ACP → NADP(+) + hexanoyl-ACP | mitochondrion | 1.3.1.104 | ETR1 [I2H773_TETBL] | -
enoyl-ACP reductase (octanoyl-ACP) | H+ + NADPH + trans-oct-2-enoyl-ACP → NADP(+) + octanoyl-ACP | mitochondrion | 1.3.1.104 | ETR1 [I2H773_TETBL] | -
acetyl-CoA C-acyltransferase (acetyl-CoA) | CoA + acetoacetyl-CoA → 2 acetyl-CoA | peroxisome | 2.3.1.16 | POT1 [I2H4D5_TETBL] | -
acetyl-CoA C-acyltransferase (butanoyl-CoA) | CoA + 3-oxohexanoyl-CoA → acetyl-CoA + butanoyl-CoA | peroxisome | 2.3.1.16 | POT1 [I2H4D5_TETBL] | -
acyl-CoA oxidase (butanoyl-CoA) | oxygen + butanoyl-CoA → hydrogen peroxide + but-2-enoyl-CoA | peroxisome | 1.3.3.6 | POX1 [I2H9C7_TETBL] | -
acetyl-CoA C-acyltransferase (hexanoyl-CoA) | CoA + 3-oxooctanoyl-CoA → acetyl-CoA + hexanoyl-CoA | peroxisome | 2.3.1.16 | POT1 [I2H4D5_TETBL] | -
acyl-CoA oxidase (hexanoyl-CoA) | oxygen + hexanoyl-CoA → hydrogen peroxide + trans-hex-2-enoyl-CoA | peroxisome | 1.3.3.6 | POX1 [I2H9C7_TETBL] | -
acetyl-CoA C-acyltransferase (stearoyl-CoA) | CoA + 3-oxoicosanoyl-CoA → acetyl-CoA + stearoyl-CoA | peroxisome | 2.3.1.16 | POT1 [I2H4D5_TETBL] | -
acyl-CoA oxidase (octadecanoyl-CoA) | oxygen + stearoyl-CoA → hydrogen peroxide + trans-octadec-2-enoyl-CoA | peroxisome | 1.3.3.6 | POX1 [I2H9C7_TETBL] | -
fatty-acid--CoA ligase (octadecanoate), peroxisome (reversible) | AMP + diphosphate + stearoyl-CoA → ATP + CoA + stearate | peroxisome | 6.2.1.3 | FAA2 [I2H3J1_TETBL] | -
fatty-acid--CoA ligase (octadecanoate), peroxisome | ATP + CoA + stearate → AMP + diphosphate + stearoyl-CoA | peroxisome | 6.2.1.3 | FAA2 [I2H3J1_TETBL] | -
acetyl-CoA C-acyltransferase (icosanoyl-CoA) | CoA + 3-oxodocosanoyl-CoA → acetyl-CoA + icosanoyl-CoA | peroxisome | 2.3.1.16 | POT1 [I2H4D5_TETBL] | -
acyl-CoA oxidase (icosanoyl-CoA) | oxygen + icosanoyl-CoA → hydrogen peroxide + trans-icos-2-enoyl-CoA | peroxisome | 1.3.3.6 | POX1 [I2H9C7_TETBL] | -
acetyl-CoA C-acyltransferase (docosanoyl-CoA) | CoA + 3-oxotetracosanoyl-CoA → acetyl-CoA + docosanoyl-CoA | peroxisome | 2.3.1.16 | POT1 [I2H4D5_TETBL] | -
acyl-CoA oxidase (docosanoyl-CoA) | oxygen + docosanoyl-CoA → hydrogen peroxide + trans-docos-2-enoyl-CoA | peroxisome | 1.3.3.6 | POX1 [I2H9C7_TETBL] | -
acetyl-CoA C-acyltransferase (cis-tetradec-7-enoyl-CoA) | CoA + 3-oxo-cis-hexadec-9-enoyl-CoA → acetyl-CoA + cis-tetradec-7-enoyl-CoA | peroxisome | 2.3.1.16 | POT1 [I2H4D5_TETBL] | -
acyl-CoA oxidase (cis-tetradec-7-enoyl-CoA) | oxygen + cis-tetradec-7-enoyl-CoA → hydrogen peroxide + trans-2,cis-7-tetradecadienoyl-CoA | peroxisome | 1.3.3.6 | POX1 [I2H9C7_TETBL] | -
acetyl-CoA C-acyltransferase (cis-dodec-5-enoyl-CoA) | CoA + 3-oxo-cis-tetradec-7-enoyl-CoA → acetyl-CoA + cis-dodec-5-enoyl-CoA | peroxisome | 2.3.1.16 | POT1 [I2H4D5_TETBL] | -
acyl-CoA oxidase (cis-dodec-5-enoyl-CoA) | oxygen + cis-dodec-5-enoyl-CoA → hydrogen peroxide + trans-2,cis-5-dodecadienoyl-CoA | peroxisome | 1.3.3.6 | POX1 [I2H9C7_TETBL] | -
acetyl-CoA C-acyltransferase (cis-dec-3-enoyl-CoA) | CoA + 3-oxo-cis-dodec-5-enoyl-CoA → acetyl-CoA + cis-dec-3-enoyl-CoA | peroxisome | 2.3.1.16 | POT1 [I2H4D5_TETBL] | -
acetyl-CoA C-acyltransferase (cis-hexadec-7-enoyl-CoA) | CoA + 3-oxo-cis-octadec-9-enoyl-CoA → acetyl-CoA + cis-hexadec-7-enoyl-CoA | peroxisome | 2.3.1.16 | POT1 [I2H4D5_TETBL] | -
acyl-CoA oxidase (cis-hexadec-7-enoyl-CoA) | oxygen + cis-hexadec-7-enoyl-CoA → hydrogen peroxide + trans-2,cis-7-hexadecadienoyl-CoA | peroxisome | 1.3.3.6 | POX1 [I2H9C7_TETBL] | -
acetyl-CoA C-acyltransferase (cis-tetradec-5-enoyl-CoA) | CoA + 3-oxo-cis-hexadec-7-enoyl-CoA → acetyl-CoA + cis-tetradec-5-enoyl-CoA | peroxisome | 2.3.1.16 | POT1 [I2H4D5_TETBL] | -
acyl-CoA oxidase (cis-tetradec-5-enoyl-CoA) | oxygen + cis-tetradec-5-enoyl-CoA → hydrogen peroxide + trans-2,cis-5-tetradecadienoyl-CoA | peroxisome | 1.3.3.6 | POX1 [I2H9C7_TETBL] | -
acetyl-CoA C-acyltransferase (cis-dodec-3-enoyl-CoA) | CoA + 3-oxo-cis-tetradec-5-enoyl-CoA → acetyl-CoA + cis-dodec-3-enoyl-CoA | peroxisome | 2.3.1.16 | POT1 [I2H4D5_TETBL] | -
acetyl-CoA C-acetyltransferase | 2 acetyl-CoA → acetoacetyl-CoA + CoA | cytoplasm | 2.3.1.9 | ERG10 [I2GV12_TETBL] | -
acetyl-CoA C-acetyltransferase (reversible) | acetoacetyl-CoA + CoA → 2 acetyl-CoA | cytoplasm | 2.3.1.9 | ERG10 [I2GV12_TETBL] | -
acetyl-CoA carboxylase, reaction | acetyl-CoA + ATP + bicarbonate → ADP + H+ + malonyl-CoA + phosphate | cytoplasm | 6.3.4.14 | BPL1 [I2H5V8_TETBL] and ACC1 [I2H6X2_TETBL] | -
fatty-acyl-CoA synthase (n-C16:0CoA) (No1) | acetyl-CoA + 21 H+ + 7 malonyl-CoA + 14 NADPH + 1.9444e-05 prot_I2H0W1 + 1.9444e-05 prot_I2H9B5 → 7 CO2 + 7 CoA + 7 H2O + 14 NADP(+) + palmitoyl-CoA | cytoplasm | - | FAS1 [I2H9B5_TETBL] and FAS2 [I2H0W1_TETBL] | -
fatty-acyl-CoA synthase (n-C18:0CoA) (No1) | acetyl-CoA + 24 H+ + 8 malonyl-CoA + 16 NADPH + 2.2222e-05 prot_I2H0W1 + 2.2222e-05 prot_I2H9B5 → 8 CO2 + 8 CoA + 8 H2O + 16 NADP(+) + stearoyl-CoA | cytoplasm | - | FAS1 [I2H9B5_TETBL] and FAS2 [I2H0W1_TETBL] | -
acetyl-CoA C-acetyltransferase | 2 acetyl-CoA → acetoacetyl-CoA + CoA | mitochondrion | 2.3.1.9 | ERG10 [I2GV12_TETBL] | -
acetyl-CoA C-acetyltransferase (reversible) | acetoacetyl-CoA + CoA → 2 acetyl-CoA | mitochondrion | 2.3.1.9 | ERG10 [I2GV12_TETBL] | -
acetyl-Coa carboxylase | acetyl-CoA + ATP + bicarbonate → ADP + H+ + malonyl-CoA + phosphate | mitochondrion | 6.3.4.14, 6.4.1.2 | HFA1 [YMR207C] | -
trans-2-enoyl-CoA reductase (n-C14:0CoA) | H+ + NADPH + trans-tetradec-2-enoyl-CoA → myristoyl-CoA + NADP(+) | endoplasmic reticulum membrane | 1.3.1.93 | TSC13 [I2GY07_TETBL] | -
fatty-acid--CoA ligase (tetradecanoate), ER membrane (reversible) | myristoyl-CoA + AMP + diphosphate → CoA + ATP + myristate | endoplasmic reticulum membrane | 6.2.1.3 | FAA4 [YMR246W] or FAA1 [I2H2H1_TETBL] | -
fatty-acid--CoA ligase (tetradecanoate), ER membrane | CoA + ATP + myristate → myristoyl-CoA + AMP + diphosphate | endoplasmic reticulum membrane | 6.2.1.3 | FAA4 [YMR246W] or FAA1 [I2H2H1_TETBL] | -
trans-2-enoyl-CoA reductase (n-C16:0CoA) | H+ + NADPH + trans-hexadec-2-enoyl-CoA → palmitoyl-CoA + NADP(+) | endoplasmic reticulum membrane | 1.3.1.93 | TSC13 [I2GY07_TETBL] | -
fatty-acid--CoA ligase (hexadecanoate), ER membrane (reversible) | palmitoyl-CoA + AMP + diphosphate → CoA + ATP + palmitate | endoplasmic reticulum membrane | 6.2.1.3 | FAA4 [YMR246W] or FAA1 [I2H2H1_TETBL] | -
fatty-acid--CoA ligase (hexadecanoate), ER membrane | CoA + ATP + palmitate → palmitoyl-CoA + AMP + diphosphate | endoplasmic reticulum membrane | 6.2.1.3 | FAA4 [YMR246W] or FAA1 [I2H2H1_TETBL] | -
elongase II (3-oxooctadecanoyl-CoA) (No1) | malonyl-CoA [endoplasmic reticulum membrane] + H+ [endoplasmic reticulum membrane] + palmitoyl-CoA [endoplasmic reticulum membrane] + 3.8052e-05 prot_I2H9R8 [cytoplasm] → CO2 [endoplasmic reticulum membrane] + CoA [endoplasmic reticulum membrane] + 3-oxooctadecanoyl-CoA [endoplasmic reticulum membrane] | several | - | ELO2 [I2H9R8_TETBL] | -
palmitoyl-CoA desaturase (n-C16:0CoA -> n-C16:1CoA), ER membrane (No1) | H+ [endoplasmic reticulum membrane] + palmitoyl-CoA [endoplasmic reticulum membrane] + oxygen [endoplasmic reticulum membrane] + NADH [endoplasmic reticulum membrane] + 0.00055556 prot_I2H216 [cytoplasm] → 2 H2O [endoplasmic reticulum membrane] + palmitoleoyl-CoA(4-) [endoplasmic reticulum membrane] + NAD [endoplasmic reticulum membrane] | several | - | OLE1 [I2H216_TETBL] | -
fatty-acid--CoA ligase (hexadecenoate), ER membrane (reversible) | palmitoleoyl-CoA(4-) + AMP + diphosphate → CoA + ATP + palmitoleate | endoplasmic reticulum membrane | 6.2.1.3 | FAA4 [YMR246W] or FAA1 [I2H2H1_TETBL] | -
fatty-acid--CoA ligase (hexadecenoate), ER membrane | CoA + ATP + palmitoleate → palmitoleoyl-CoA(4-) + AMP + diphosphate | endoplasmic reticulum membrane | 6.2.1.3 | FAA4 [YMR246W] or FAA1 [I2H2H1_TETBL] | -
trans-2-enoyl-CoA reductase (n-C18:0CoA) | H+ + NADPH + trans-octadec-2-enoyl-CoA → stearoyl-CoA + NADP(+) | endoplasmic reticulum membrane | 1.3.1.93 | TSC13 [I2GY07_TETBL] | -
fatty-acid--CoA ligase (octadecanoate), ER membrane (reversible) | stearoyl-CoA + AMP + diphosphate → CoA + ATP + stearate | endoplasmic reticulum membrane | 6.2.1.3 | FAA4 [YMR246W] or FAA1 [I2H2H1_TETBL] | -
fatty-acid--CoA ligase (octadecanoate), ER membrane | CoA + ATP + stearate → stearoyl-CoA + AMP + diphosphate | endoplasmic reticulum membrane | 6.2.1.3 | FAA4 [YMR246W] or FAA1 [I2H2H1_TETBL] | -
elongase II or III (3-oxoicosanoyl-CoA) (arm) | malonyl-CoA + H+ + stearoyl-CoA → pmet_r_2157 | endoplasmic reticulum membrane | - | ELO2 [I2H9R8_TETBL] or ELO3 [I2H980_TETBL] | -
elongase II or III (3-oxoicosanoyl-CoA) (No1) | 3.8052e-05 prot_I2H9R8 [cytoplasm] + pmet_r_2157 [endoplasmic reticulum membrane] → CO2 [endoplasmic reticulum membrane] + CoA [endoplasmic reticulum membrane] + 3-oxoicosanoyl-CoA [endoplasmic reticulum membrane] | several | - | ELO2 [I2H9R8_TETBL] | -
elongase II or III (3-oxoicosanoyl-CoA) (No2) | pmet_r_2157 [endoplasmic reticulum membrane] + 3.8052e-05 prot_I2H980 [cytoplasm] → CO2 [endoplasmic reticulum membrane] + CoA [endoplasmic reticulum membrane] + 3-oxoicosanoyl-CoA [endoplasmic reticulum membrane] | several | - | ELO3 [I2H980_TETBL] | -
stearoyl-CoA desaturase (n-C18:0CoA -> n-C18:1CoA), ER membrane (No1) | H+ [endoplasmic reticulum membrane] + stearoyl-CoA [endoplasmic reticulum membrane] + oxygen [endoplasmic reticulum membrane] + NADH [endoplasmic reticulum membrane] + 0.00079365 prot_I2H216 [cytoplasm] → 2 H2O [endoplasmic reticulum membrane] + NAD [endoplasmic reticulum membrane] + oleoyl-CoA [endoplasmic reticulum membrane] | several | - | OLE1 [I2H216_TETBL] | -
fatty-acid--CoA ligase (octadecenoate), ER membrane (reversible) | oleoyl-CoA + AMP + diphosphate → CoA + ATP + oleate | endoplasmic reticulum membrane | 6.2.1.3 | FAA4 [YMR246W] or FAA1 [I2H2H1_TETBL] | -
fatty-acid--CoA ligase (octadecenoate), ER membrane | CoA + ATP + oleate → oleoyl-CoA + AMP + diphosphate | endoplasmic reticulum membrane | 6.2.1.3 | FAA4 [YMR246W] or FAA1 [I2H2H1_TETBL] | -
trans-2-enoyl-CoA reductase (n-C20:0CoA) | H+ + NADPH + trans-icos-2-enoyl-CoA → icosanoyl-CoA + NADP(+) | endoplasmic reticulum membrane | 1.3.1.93 | TSC13 [I2GY07_TETBL] | -
elongase II or III (3-oxodocosanoyl-CoA) (arm) | malonyl-CoA + H+ + icosanoyl-CoA → pmet_r_2158 | endoplasmic reticulum membrane | - | ELO2 [I2H9R8_TETBL] or ELO3 [I2H980_TETBL] | -
elongase II or III (3-oxodocosanoyl-CoA) (No1) | 3.8052e-05 prot_I2H9R8 [cytoplasm] + pmet_r_2158 [endoplasmic reticulum membrane] → CO2 [endoplasmic reticulum membrane] + CoA [endoplasmic reticulum membrane] + 3-oxodocosanoyl-CoA [endoplasmic reticulum membrane] | several | - | ELO2 [I2H9R8_TETBL] | -
elongase II or III (3-oxodocosanoyl-CoA) (No2) | 3.8052e-05 prot_I2H980 [cytoplasm] + pmet_r_2158 [endoplasmic reticulum membrane] → CO2 [endoplasmic reticulum membrane] + CoA [endoplasmic reticulum membrane] + 3-oxodocosanoyl-CoA [endoplasmic reticulum membrane] | several | - | ELO3 [I2H980_TETBL] | -
trans-2-enoyl-CoA reductase (n-C22:0CoA) | H+ + NADPH + trans-docos-2-enoyl-CoA → docosanoyl-CoA + NADP(+) | endoplasmic reticulum membrane | 1.3.1.93 | TSC13 [I2GY07_TETBL] | -
elongase II or III (3-oxotetracosanoyl-CoA) (arm) | malonyl-CoA + H+ + docosanoyl-CoA → pmet_r_2159 | endoplasmic reticulum membrane | - | ELO2 [I2H9R8_TETBL] or ELO3 [I2H980_TETBL] | -
elongase II or III (3-oxotetracosanoyl-CoA) (No1) | 3.8052e-05 prot_I2H9R8 [cytoplasm] + pmet_r_2159 [endoplasmic reticulum membrane] → CO2 [endoplasmic reticulum membrane] + CoA [endoplasmic reticulum membrane] + 3-oxotetracosanoyl-CoA [endoplasmic reticulum membrane] | several | - | ELO2 [I2H9R8_TETBL] | -
elongase II or III (3-oxotetracosanoyl-CoA) (No2) | 3.8052e-05 prot_I2H980 [cytoplasm] + pmet_r_2159 [endoplasmic reticulum membrane] → CO2 [endoplasmic reticulum membrane] + CoA [endoplasmic reticulum membrane] + 3-oxotetracosanoyl-CoA [endoplasmic reticulum membrane] | several | - | ELO3 [I2H980_TETBL] | -
trans-2-enoyl-CoA reductase (n-C24:0CoA) | H+ + NADPH + trans-tetracos-2-enoyl-CoA → tetracosanoyl-CoA + NADP(+) | endoplasmic reticulum membrane | 1.3.1.93 | TSC13 [I2GY07_TETBL] | -
elongase III (3-oxohexacosanoyl-CoA) (No1) | malonyl-CoA [endoplasmic reticulum membrane] + H+ [endoplasmic reticulum membrane] + tetracosanoyl-CoA [endoplasmic reticulum membrane] + 3.8052e-05 prot_I2H980 [cytoplasm] → CO2 [endoplasmic reticulum membrane] + CoA [endoplasmic reticulum membrane] + 3-oxohexacosanoyl-CoA [endoplasmic reticulum membrane] | several | - | ELO3 [I2H980_TETBL] | -
trans-2-enoyl-CoA reductase (n-C26:0CoA) | H+ + NADPH + trans-hexacos-2-enoyl-CoA → NADP(+) + hexacosanoyl-CoA | endoplasmic reticulum membrane | 1.3.1.93 | TSC13 [I2GY07_TETBL] | -
fatty-acid--CoA ligase (dodecanoate), ER membrane | CoA + ATP + laurate → lauroyl-CoA + AMP + diphosphate | endoplasmic reticulum membrane | 6.2.1.3 | FAA1 [I2H2H1_TETBL] | -
fatty-acid--CoA ligase (dodecanoate), ER membrane (reversible) | lauroyl-CoA + AMP + diphosphate → CoA + ATP + laurate | endoplasmic reticulum membrane | 6.2.1.3 | FAA1 [I2H2H1_TETBL] | -
fatty-acid--CoA ligase (dodecanoate), lipid particle | CoA + ATP + laurate → diphosphate + AMP + lauroyl-CoA | lipid particle | 6.2.1.3 | FAA1 [I2H2H1_TETBL] | -
fatty-acid--CoA ligase (dodecanoate), lipid particle (reversible) | diphosphate + AMP + lauroyl-CoA → CoA + ATP + laurate | lipid particle | 6.2.1.3 | FAA1 [I2H2H1_TETBL] | -
fatty-acid--CoA ligase (tetradecanoate), lipid particle | CoA + ATP + myristate → diphosphate + AMP + myristoyl-CoA | lipid particle | 6.2.1.3 | FAA4 [YMR246W] or FAA1 [I2H2H1_TETBL] | -
fatty-acid--CoA ligase (tetradecanoate), lipid particle (reversible) | diphosphate + AMP + myristoyl-CoA → CoA + ATP + myristate | lipid particle | 6.2.1.3 | FAA4 [YMR246W] or FAA1 [I2H2H1_TETBL] | -
fatty-acid--CoA ligase (hexadecanoate), lipid particle | CoA + ATP + palmitate → diphosphate + AMP + palmitoyl-CoA | lipid particle | 6.2.1.3 | FAA4 [YMR246W] or FAA1 [I2H2H1_TETBL] | -
fatty-acid--CoA ligase (hexadecanoate), lipid particle (reversible) | diphosphate + AMP + palmitoyl-CoA → CoA + ATP + palmitate | lipid particle | 6.2.1.3 | FAA4 [YMR246W] or FAA1 [I2H2H1_TETBL] | -
fatty-acid--CoA ligase (hexadecenoate), lipid particle | CoA + ATP + palmitoleate → diphosphate + AMP + palmitoleoyl-CoA(4-) | lipid particle | 6.2.1.3 | FAA4 [YMR246W] or FAA1 [I2H2H1_TETBL] | -
fatty-acid--CoA ligase (hexadecenoate), lipid particle (reversible) | diphosphate + AMP + palmitoleoyl-CoA(4-) → CoA + ATP + palmitoleate | lipid particle | 6.2.1.3 | FAA4 [YMR246W] or FAA1 [I2H2H1_TETBL] | -
fatty-acid--CoA ligase (octadecanoate), lipid particle | CoA + ATP + stearate → diphosphate + AMP + stearoyl-CoA | lipid particle | 6.2.1.3 | FAA4 [YMR246W] or FAA1 [I2H2H1_TETBL] | -
fatty-acid--CoA ligase (octadecanoate), lipid particle (reversible) | diphosphate + AMP + stearoyl-CoA → CoA + ATP + stearate | lipid particle | 6.2.1.3 | FAA4 [YMR246W] or FAA1 [I2H2H1_TETBL] | -
fatty-acid--CoA ligase (octadecenoate), lipid particle | CoA + ATP + oleate → diphosphate + AMP + oleoyl-CoA | lipid particle | 6.2.1.3 | FAA4 [YMR246W] or FAA1 [I2H2H1_TETBL] | -
fatty-acid--CoA ligase (octadecenoate), lipid particle (reversible) | diphosphate + AMP + oleoyl-CoA → CoA + ATP + oleate | lipid particle | 6.2.1.3 | FAA4 [YMR246W] or FAA1 [I2H2H1_TETBL] | -
fatty-acid--CoA ligase (hexadecenoate), peroxisome | ATP + CoA + palmitoleate → AMP + diphosphate + palmitoleoyl-CoA(4-) | peroxisome | 6.2.1.3 | FAA2 [I2H3J1_TETBL] | -
acyl-CoA oxidase (palmitoleoyl-CoA) | oxygen + palmitoleoyl-CoA(4-) → hydrogen peroxide + trans-2,cis-9-hexadecadienoyl-CoA | peroxisome | 1.3.3.6 | POX1 [I2H9C7_TETBL] | -
fatty-acid--CoA ligase (hexadecenoate), peroxisome (reversible) | AMP + diphosphate + palmitoleoyl-CoA(4-) → ATP + CoA + palmitoleate | peroxisome | 6.2.1.3 | FAA2 [I2H3J1_TETBL] | -
fatty-acid--CoA ligase (octadecenoate), peroxisome | ATP + CoA + oleate → AMP + diphosphate + oleoyl-CoA | peroxisome | 6.2.1.3 | FAA2 [I2H3J1_TETBL] | -
acyl-CoA oxidase (oleoyl-CoA) | oleoyl-CoA + oxygen → hydrogen peroxide + trans-2,cis-9-octadecadienoyl-CoA | peroxisome | 1.3.3.6 | POX1 [I2H9C7_TETBL] | -
fatty-acid--CoA ligase (octadecenoate), peroxisome (reversible) | AMP + diphosphate + oleoyl-CoA → ATP + CoA + oleate | peroxisome | 6.2.1.3 | FAA2 [I2H3J1_TETBL] | -
fatty-acid--CoA ligase (arachidate), cell envelope | ATP + CoA + arachidate → AMP + diphosphate + icosanoyl-CoA | cell envelope | 6.2.1.3 | FAA3 [YIL009W] | -
fatty-acid--CoA ligase (arachidate), cell envelope (reversible) | AMP + diphosphate + icosanoyl-CoA → ATP + CoA + arachidate | cell envelope | 6.2.1.3 | FAA3 [YIL009W] | -
fatty-acid--CoA ligase (behenate), cell envelope | ATP + CoA + behenate → AMP + diphosphate + docosanoyl-CoA | cell envelope | 6.2.1.3 | FAA3 [YIL009W] | -
fatty-acid--CoA ligase (behenate), cell envelope (reversible) | AMP + diphosphate + docosanoyl-CoA → ATP + CoA + behenate | cell envelope | 6.2.1.3 | FAA3 [YIL009W] | -
fatty-acid--CoA ligase (lignoceric acid), cell envelope | ATP + CoA + lignoceric acid → AMP + diphosphate + tetracosanoyl-CoA | cell envelope | 6.2.1.3 | FAA3 [YIL009W] | -
fatty-acid--CoA ligase (lignoceric acid), cell envelope (reversible) | AMP + diphosphate + tetracosanoyl-CoA → ATP + CoA + lignoceric acid | cell envelope | 6.2.1.3 | FAA3 [YIL009W] | -
fatty-acid--CoA ligase (cerotic acid), cell envelope | ATP + CoA + cerotic acid → AMP + diphosphate + hexacosanoyl-CoA | cell envelope | 6.2.1.3 | FAA3 [YIL009W] | -
fatty-acid--CoA ligase (cerotic acid), cell envelope (reversible) | AMP + diphosphate + hexacosanoyl-CoA → ATP + CoA + cerotic acid | cell envelope | 6.2.1.3 | FAA3 [YIL009W] | -
B-hydroxyacyl-CoA dehydratase (trans-tetradec-2-enoyl-CoA) (No1) | (S)-3-hydroxytetradecanoyl-CoA [endoplasmic reticulum membrane] + 1.382e-10 prot_I2H147 [cytoplasm] → H2O [endoplasmic reticulum membrane] + trans-tetradec-2-enoyl-CoA [endoplasmic reticulum membrane] | several | - | PHS1 [I2H147_TETBL] | -
B-hydroxyacyl-CoA dehydratase (trans-tetradec-2-enoyl-CoA) (reversible) (No1) | H2O [endoplasmic reticulum membrane] + trans-tetradec-2-enoyl-CoA [endoplasmic reticulum membrane] + 1.382e-10 prot_I2H147 [cytoplasm] → (S)-3-hydroxytetradecanoyl-CoA [endoplasmic reticulum membrane] | several | - | PHS1 [I2H147_TETBL] | -
B-hydroxyacyl-CoA dehydratase (trans-hexadec-2-enoyl-CoA) (No1) | (S)-3-hydroxypalmitoyl-CoA [endoplasmic reticulum membrane] + 1.382e-10 prot_I2H147 [cytoplasm] → H2O [endoplasmic reticulum membrane] + trans-hexadec-2-enoyl-CoA [endoplasmic reticulum membrane] | several | - | PHS1 [I2H147_TETBL] | -
B-hydroxyacyl-CoA dehydratase (trans-hexadec-2-enoyl-CoA) (reversible) (No1) | H2O [endoplasmic reticulum membrane] + trans-hexadec-2-enoyl-CoA [endoplasmic reticulum membrane] + 1.382e-10 prot_I2H147 [cytoplasm] → (S)-3-hydroxypalmitoyl-CoA [endoplasmic reticulum membrane] | several | - | PHS1 [I2H147_TETBL] | -
B-hydroxyacyl-CoA dehydratase (trans-octadec-2-enoyl-CoA) (No1) | 3-hydroxyoctadecanoyl-CoA [endoplasmic reticulum membrane] + 1.382e-10 prot_I2H147 [cytoplasm] → H2O [endoplasmic reticulum membrane] + trans-octadec-2-enoyl-CoA [endoplasmic reticulum membrane] | several | - | PHS1 [I2H147_TETBL] | -
B-hydroxyacyl-CoA dehydratase (trans-octadec-2-enoyl-CoA) (reversible) (No1) | H2O [endoplasmic reticulum membrane] + trans-octadec-2-enoyl-CoA [endoplasmic reticulum membrane] + 1.382e-10 prot_I2H147 [cytoplasm] → 3-hydroxyoctadecanoyl-CoA [endoplasmic reticulum membrane] | several | - | PHS1 [I2H147_TETBL] | -
B-hydroxyacyl-CoA dehydratase (trans-icos-2-enoyl-CoA) (No1) | 3-hydroxyicosanoyl-CoA [endoplasmic reticulum membrane] + 1.382e-10 prot_I2H147 [cytoplasm] → H2O [endoplasmic reticulum membrane] + trans-icos-2-enoyl-CoA [endoplasmic reticulum membrane] | several | - | PHS1 [I2H147_TETBL] | -
B-hydroxyacyl-CoA dehydratase (trans-icos-2-enoyl-CoA) (reversible) (No1) | H2O [endoplasmic reticulum membrane] + trans-icos-2-enoyl-CoA [endoplasmic reticulum membrane] + 1.382e-10 prot_I2H147 [cytoplasm] → 3-hydroxyicosanoyl-CoA [endoplasmic reticulum membrane] | several | - | PHS1 [I2H147_TETBL] | -
B-hydroxyacyl-CoA dehydratase (trans-docos-2-enoyl-CoA) (No1) | 3-hydroxydocosanoyl-CoA [endoplasmic reticulum membrane] + 1.382e-10 prot_I2H147 [cytoplasm] → H2O [endoplasmic reticulum membrane] + trans-docos-2-enoyl-CoA [endoplasmic reticulum membrane] | several | - | PHS1 [I2H147_TETBL] | -
B-hydroxyacyl-CoA dehydratase (trans-docos-2-enoyl-CoA) (reversible) (No1) | H2O [endoplasmic reticulum membrane] + trans-docos-2-enoyl-CoA [endoplasmic reticulum membrane] + 1.382e-10 prot_I2H147 [cytoplasm] → 3-hydroxydocosanoyl-CoA [endoplasmic reticulum membrane] | several | - | PHS1 [I2H147_TETBL] | -
B-hydroxyacyl-CoA dehydratase (trans-tetracos-2-enoyl-CoA) (No1) | 3-hydroxytetracosanoyl-CoA [endoplasmic reticulum membrane] + 1.382e-10 prot_I2H147 [cytoplasm] → H2O [endoplasmic reticulum membrane] + trans-tetracos-2-enoyl-CoA [endoplasmic reticulum membrane] | several | - | PHS1 [I2H147_TETBL] | -
B-hydroxyacyl-CoA dehydratase (trans-tetracos-2-enoyl-CoA) (reversible) (No1) | H2O [endoplasmic reticulum membrane] + trans-tetracos-2-enoyl-CoA [endoplasmic reticulum membrane] + 1.382e-10 prot_I2H147 [cytoplasm] → 3-hydroxytetracosanoyl-CoA [endoplasmic reticulum membrane] | several | - | PHS1 [I2H147_TETBL] | -
B-hydroxyacyl-CoA dehydratase (trans-hexacos-2-enoyl-CoA) (No1) | (S)-3-hydroxyhexacosanoyl-CoA [endoplasmic reticulum membrane] + 1.382e-10 prot_I2H147 [cytoplasm] → H2O [endoplasmic reticulum membrane] + trans-hexacos-2-enoyl-CoA [endoplasmic reticulum membrane] | several | - | PHS1 [I2H147_TETBL] | -
B-hydroxyacyl-CoA dehydratase (trans-hexacos-2-enoyl-CoA) (reversible) (No1) | H2O [endoplasmic reticulum membrane] + trans-hexacos-2-enoyl-CoA [endoplasmic reticulum membrane] + 1.382e-10 prot_I2H147 [cytoplasm] → (S)-3-hydroxyhexacosanoyl-CoA [endoplasmic reticulum membrane] | several | - | PHS1 [I2H147_TETBL] | -

Subsystem: Fatty acid metabolism